# Ascorbate and aldarate metabolism - Planococcus dechangensis
KEGG pathway pdec00053
Organism: Planococcus dechangensis (Prokaryotes > Bacteria > Bacilli > Planococcus)
The steps and any description are KEGG's general ones. This genome's genes are matched to them by orthology.
Class: Metabolism > Carbohydrate metabolism

Reactions:
Ascorbate => L-Ascorbate 6-phosphate. Protein N(pi)-phospho-L-histidine + Ascorbate <=> Protein histidine + L-Ascorbate 6-phosphate (R07671, EC 2.7.1.194). Catalysed by ascorbate PTS system EIIB component: H1Q58_07895; ascorbate PTS system EIIC component: H1Q58_07890.
L-Galactose => L-Galactono-1,4-lactone. L-Galactose + NAD+ <=> L-Galactono-1,4-lactone + NADH + H+ (R07675, EC 1.1.1.122). Catalysed by D-threo-aldose 1-dehydrogenase: H1Q58_03790.
D-Glucuronolactone <=> D-Glucarate. D-Glucuronolactone + NAD+ + 2 H2O <=> D-Glucarate + NADH + H+ (R02957, EC 1.2.1.3). Catalysed by aldehyde dehydrogenase (NAD+): H1Q58_10795.
2,5-Dioxopentanoate <=> 2-Oxoglutarate. 2,5-Dioxopentanoate + NADP+ + H2O <=> 2-Oxoglutarate + NADPH + H+ (R00264, EC 1.2.1.3). Catalysed by aldehyde dehydrogenase (NAD+): H1Q58_10795.
